Organism: Mariprofundus ferrooxydans PV-1. Proteins placed by automatic annotation (unreviewed entries).

Sub-pathway: AMP from IMP
Step 1 of 2: adenylosuccinate synthase (EC 6.3.4.4). Genes: purA (SPV1_05023, Q0F2Y6)
  IMP + L-aspartate + GTP = N(6)-(1,2-dicarboxyethyl)-AMP + GDP + phosphate + 2 H(+) [RHEA:15753]
Step 2 of 2: adenylosuccinate lyase (EC 4.3.2.2). Genes: SPV1_06709 (Q0F0L5)
  N(6)-(1,2-dicarboxyethyl)-AMP = fumarate + AMP [RHEA:16853]
  (2S)-2-[5-amino-1-(5-phospho-beta-D-ribosyl)imidazole-4-carboxamido]succinate = 5-amino-1-(5-phospho-beta-D-ribosyl)imidazole-4-carboxamide + fumarate [RHEA:23920]

Pathway: AMP biosynthesis via de novo pathway (purine metabolism) in Mariprofundus ferrooxydans PV-1.
